Phenylacetate degradation in Azospirillum thermophilum

Class: Aromatic compound metabolism. Proteins placed by automatic annotation (unreviewed entries).

Member: phenylacetate--CoA ligase (EC 6.2.1.30). Genes: paaF (DEW08_02445, A0A2S2CL41)
  2-phenylacetate + ATP + CoA = phenylacetyl-CoA + AMP + diphosphate [RHEA:20956]
